Pathway: Valine, leucine and isoleucine biosynthesis - Saltatorellus ferox Poly30
KEGG pathway sfeo00290
Organism: Saltatorellus ferox Poly30
Projected from a reference pathway through KEGG orthologs, so not all of it need apply to this organism.
Only part of this genome's gene assignments is listed here.
Class: Metabolism > Amino acid metabolism

Reactions:
- L-Threonine => 2-Oxobutanoate. L-Threonine <=> 2-Oxobutanoate + Ammonia (R00996, EC 4.3.1.19). Catalysed by threonine dehydratase: ilvA (Poly30_27540).
